1,6-anhydro-N-acetylmuramate degradation in Pontibacter virosus

Class: Amino-sugar metabolism. Proteins placed by automatic annotation (unreviewed entries).

Member: anhydro-N-acetylmuramic acid kinase (EC 2.7.1.170). Genes: anmK (C8E01_11068, A0A2U1ATB7)
  1,6-anhydro-N-acetyl-beta-muramate + ATP + H2O = N-acetyl-D-muramate 6-phosphate + ADP + H(+) [RHEA:24952]
